ubiquinol-9 biosynthesis (prokaryotic) in Undaria pinnatifida
Subsystem of 16bestgem Undaria pinnatifida, a genome-scale metabolic model of Undaria pinnatifida. It holds 3 reactions and 21 genes.

1. 2-octaprenyl-3-methyl-5-hydroxy-6-methoxy-1,4-benzoquinone methyltransferase
   S-adenosyl-L-methionine + 3-demethylubiquinol-9 -> H+ + ubiquinol-9 + S-adenosyl-L-homocysteine  (cytosol)
   Genes: (UNPIN1005CG0090) or (UNPIN1341CG0010) or (UNPIN0033CG0310)

2. solanesyl-diphosphate:4-hydroxybenzoate nonaprenyltransferase
   all-trans-nonaprenyl diphosphate + 4-Hydroxybenzoate -> 4-hydroxy-3-nonaprenylbenzoate + diphosphate  (cytosol)
   Genes: (UNPIN0087CG0300) or (UNPIN0671CG0140) or (UNPIN0671CG0120)

3. RXN-9242
   S-adenosyl-L-methionine + 2-methoxy-6-all trans-nonaprenyl-1,4-benzoquinol -> H+ + 6-methoxy-3-methyl-2-all-trans-nonaprenyl-1,4-benzoquinol + S-adenosyl-L-homocysteine  (cytosol)
   Genes: (UNPIN1528CG0070 and UNPIN0543CG0110) or (UNPIN0096CG0170) or (UNPIN0535CG0080 and UNPIN0302CG0130 and UNPIN0145CG0100 and UNPIN0142CG0150 and UNPIN0145CG0080) or (UNPIN0213CG0030) or (UNPIN2395CG0010 and UNPIN1358CG0010) or (UNPIN0690CG0090) or (UNPIN0019CG0140) or (UNPIN0490CG0040) or (UNPIN0156CG0070)

Genes: UNPIN1005CG0090, UNPIN1341CG0010, UNPIN0033CG0310, UNPIN0087CG0300, UNPIN0671CG0140, UNPIN0671CG0120, UNPIN1528CG0070, UNPIN0543CG0110, UNPIN0096CG0170, UNPIN0535CG0080, UNPIN0302CG0130, UNPIN0145CG0100, UNPIN0142CG0150, UNPIN0145CG0080, UNPIN0213CG0030, UNPIN2395CG0010, UNPIN1358CG0010, UNPIN0690CG0090, UNPIN0019CG0140, UNPIN0490CG0040, UNPIN0156CG0070